Biotin biosynthesis in Mycobacterium lepromatosis

Class: Cofactor biosynthesis. Proteins placed by automatic annotation (unreviewed entries).

Sub-pathway: 7,8-diaminononanoate from 8-amino-7-oxononanoate (SAM route)
Step 1 of 1: adenosylmethionine--8-amino-7-oxononanoate transaminase (EC 2.6.1.62). Genes: bioA (MLPM_1216, A0A0F4EQM7)
  (8S)-8-amino-7-oxononanoate + S-adenosyl-L-methionine = S-adenosyl-4-methylsulfanyl-2-oxobutanoate + (7R,8S)-7,8-diammoniononanoate [RHEA:16861]

Sub-pathway: biotin from 7,8-diaminononanoate
Step 1 of 2: dethiobiotin synthase (EC 6.3.3.3). Genes: bioD (MLPM_1218, A0A0F4EQT2)
  (7R,8S)-7,8-diammoniononanoate + CO2 + ATP = (4R,5S)-dethiobiotin + ADP + phosphate + 3 H(+) [RHEA:15805]
Step 2 of 2: biotin synthase (EC 2.8.1.6). Genes: bioB (MLPM_1220, A0A0F4ER47)
  (4R,5S)-dethiobiotin + (sulfur carrier)-SH + 2 reduced [2Fe-2S]-[ferredoxin] + 2 S-adenosyl-L-methionine = (sulfur carrier)-H + biotin + 2 5'-deoxyadenosine + 2 L-methionine + 2 oxidized [2Fe-2S]-[ferredoxin] [RHEA:22060]
